Pathway: Phenylalanine, tyrosine and tryptophan biosynthesis - Nocardioides panacisoli
KEGG pathway npc00400
Organism: Nocardioides panacisoli (Prokaryotes > Bacteria > Actinomycetota > Nocardioides)
Projected from a reference pathway through KEGG orthologs, so not all of it need apply to this organism.
Class: Metabolism > Amino acid metabolism

Shikimate pathway, phosphoenolpyruvate + erythrose-4P => chorismate (module M00022, partly present):
1) Phosphoenolpyruvate + D-Erythrose 4-phosphate => 2-Dehydro-3-deoxy-D-arabino-heptonate 7-phosphate. Phosphoenolpyruvate + D-Erythrose 4-phosphate + H2O <=> 2-Dehydro-3-deoxy-D-arabino-heptonate 7-phosphate + Orthophosphate (R01826, EC 2.5.1.54). Catalysed by 3-deoxy-7-phosphoheptulonate synthase: KUV85_03080; 3-deoxy-7-phosphoheptulonate synthase: aroF (KUV85_03090).
2) 2-Dehydro-3-deoxy-D-arabino-heptonate 7-phosphate => 3-Dehydroquinate. 2-Dehydro-3-deoxy-D-arabino-heptonate 7-phosphate <=> 3-Dehydroquinate + Orthophosphate (R03083, EC 4.2.3.4). Catalysed by 3-dehydroquinate synthase: aroB (KUV85_05835).
3) 3-Dehydroquinate <=> 3-Dehydroshikimate. 3-Dehydroquinate <=> 3-Dehydroshikimate + H2O (R03084, EC 4.2.1.10). Catalysed by 3-dehydroquinate dehydratase II: KUV85_05830, aroQ (KUV85_14665).
4) 3-Dehydroshikimate <=> Shikimate. Reaction R02413. No gene is listed for this step.
5) Shikimate => Shikimate 3-phosphate. ATP + Shikimate <=> ADP + Shikimate 3-phosphate (R02412, EC 2.7.1.71). Catalysed by shikimate kinase: KUV85_05840.
6) Shikimate 3-phosphate <=> 5-O-(1-Carboxyvinyl)-3-phosphoshikimate. Phosphoenolpyruvate + Shikimate 3-phosphate <=> Orthophosphate + 5-O-(1-Carboxyvinyl)-3-phosphoshikimate (R03460, EC 2.5.1.19). Catalysed by 3-phosphoshikimate 1-carboxyvinyltransferase: aroA (KUV85_08365).
7) 5-O-(1-Carboxyvinyl)-3-phosphoshikimate => Chorismate. 5-O-(1-Carboxyvinyl)-3-phosphoshikimate <=> Chorismate + Orthophosphate (R01714, EC 4.2.3.5). Catalysed by chorismate synthase: aroC (KUV85_05845).

Tryptophan biosynthesis, chorismate => tryptophan (module M00023, partly present):
1) Chorismate => Anthranilate. Reaction R00985 or R00986. No gene is listed for this step.
2) Anthranilate <=> N-(5-Phospho-D-ribosyl)anthranilate. N-(5-Phospho-D-ribosyl)anthranilate + Diphosphate <=> Anthranilate + 5-Phospho-alpha-D-ribose 1-diphosphate (R01073, EC 2.4.2.18). Catalysed by anthranilate phosphoribosyltransferase: trpD (KUV85_03215).
3) N-(5-Phospho-D-ribosyl)anthranilate <=> 1-(2-Carboxyphenylamino)-1-deoxy-D-ribulose 5-phosphate (R03509, EC 5.3.1.24). Catalysed by phosphoribosyl isomerase A: priA (KUV85_03500).
4) 1-(2-Carboxyphenylamino)-1-deoxy-D-ribulose 5-phosphate <=> Indoleglycerol phosphate. 1-(2-Carboxyphenylamino)-1-deoxy-D-ribulose 5-phosphate <=> Indoleglycerol phosphate + CO2 + H2O (R03508, EC 4.1.1.48). Catalysed by indole-3-glycerol phosphate synthase: trpC (KUV85_03535).
5) Indoleglycerol phosphate <=> L-Tryptophan. L-Serine + Indoleglycerol phosphate <=> L-Tryptophan + D-Glyceraldehyde 3-phosphate + H2O (R02722, EC 4.2.1.20). Catalysed by tryptophan synthase alpha chain: trpA (KUV85_03545); tryptophan synthase beta chain: trpB (KUV85_03540).

Phenylalanine biosynthesis, chorismate => phenylpyruvate => phenylalanine (module M00024, partly present):
1) Chorismate <=> Prephenate (R01715, EC 5.4.99.5). Catalysed by chorismate mutase: KUV85_10030.
2) Prephenate => Phenylpyruvate. Prephenate <=> Phenylpyruvate + H2O + CO2 (R01373, EC 4.2.1.51). Catalysed by prephenate dehydratase: KUV85_14285.
3) Phenylpyruvate <=> L-Phenylalanine. L-Phenylalanine + 2-Oxoglutarate <=> Phenylpyruvate + L-Glutamate (R00694, EC 2.6.1.9). Catalysed by histidinol-phosphate aminotransferase: KUV85_03485, cobC (KUV85_07260), hisC (KUV85_15195).

Tyrosine biosynthesis, chorismate => HPP => tyrosine (module M00025, partly present):
1) Chorismate <=> Prephenate. Reaction R01715 (KUV85_10030), as in step 1 of module M00024.
2) Prephenate <=> 3-(4-Hydroxyphenyl)pyruvate. Prephenate + NAD+ <=> 3-(4-Hydroxyphenyl)pyruvate + CO2 + NADH + H+ (R01728, EC 1.3.1.12). Catalysed by prephenate dehydrogenase: KUV85_05460.
3) 3-(4-Hydroxyphenyl)pyruvate <=> L-Tyrosine. L-Tyrosine + 2-Oxoglutarate <=> 3-(4-Hydroxyphenyl)pyruvate + L-Glutamate (R00734, EC 2.6.1.9). Catalysed by histidinol-phosphate aminotransferase: KUV85_03485, cobC, hisC.

Further reactions:
* L-Arogenate => L-Phenylalanine. L-Arogenate <=> L-Phenylalanine + H2O + CO2 (R00691, EC 4.2.1.51). Catalysed by prephenate dehydratase: KUV85_14285.
* 3-Dehydroshikimate => 3,4-Dihydroxybenzoate. 3-Dehydroshikimate <=> 3,4-Dihydroxybenzoate + H2O (R01627, EC 4.2.1.118). Catalysed by 3-dehydroshikimate dehydratase: KUV85_14670.
* Indoleglycerol phosphate <=> Indole. Indoleglycerol phosphate <=> Indole + D-Glyceraldehyde 3-phosphate (R02340, EC 4.2.1.20). Catalysed by tryptophan synthase alpha chain: trpA; tryptophan synthase beta chain: trpB.
* Indole => L-Tryptophan. L-Serine + Indole <=> L-Tryptophan + H2O (R00674, EC 4.2.1.20). Catalysed by tryptophan synthase alpha chain: trpA; tryptophan synthase beta chain: trpB.
